A KEGG organism pathway
Organism: Staphylothermus marinus (Prokaryotes > Archaea > Thermoproteota > Staphylothermus)
Projected from a reference pathway through KEGG orthologs, so not all of it need apply to this organism.

[Genes]
Smar_0223: Oligosaccharyl transferase, STT3 subunit [K07151; EC 2.4.99.18]
Smar_0717: AAA family ATPase, CDC48 subfamily [K13525]
Smar_1123: AAA family ATPase, CDC48 subfamily [K13525]
Smar_0462: heat shock protein Hsp20 [K13993]
Smar_1280: hypothetical protein [K13993]
Smar_0643: translation initiation factor 2 subunit alpha (aeIF-2a) [K03237]

Name of this pathway: Protein processing in endoplasmic reticulum - Staphylothermus marinus
KEGG pathway smr04141
Class: Genetic Information Processing > Folding, sorting and degradation

The endoplasmic reticulum (ER) is a subcellular organelle where proteins are folded with the help of lumenal chaperones. Newly synthesized peptides enter the ER via the sec61 pore and are glycosylated. Correctly folded proteins are packaged into transport vesicles that shuttle them to the Golgi complex. Misfolded proteins are retained within the ER lumen in complex with molecular chaperones. Proteins that are terminally misfolded bind to BiP and are directed toward degradation through the proteasome in a process called ER-associated degradation (ERAD). Accumulation of misfolded proteins in the ER causes ER stress and activates a signaling pathway called the unfolded protein response (UPR). In certain severe situations, however, the protective mechanisms activated by the UPR are not sufficient to restore normal ER function and cells die by apoptosis.
